Organism: Panicum hallii
Source: MapMan bin assignment (PLAZA 5.0)

Genes assigned to this bin (1):
- Pahal.8G001700

MapMan bin: RNA processing > ribonuclease activities > RNA-dependent RNase P complex > component RPP30/POP2
Identifier: 16.6.3.2
Parent bin: RNA processing > ribonuclease activities > RNA-dependent RNase P complex
